A KEGG organism pathway
Organism: Methylophilus sp. TWE2 (Prokaryotes > Bacteria > Betaproteobacteria > Methylophilus)
The steps and any description are KEGG's general ones. This genome's genes are matched to them by orthology.

Genes
  ACJ67_11035: 16S ribosomal RNA [K01977]
  ACJ67_13725: 16S ribosomal RNA [K01977]
  ACJ67_11020: 23S ribosomal RNA [K01980]
  ACJ67_13710: 23S ribosomal RNA [K01980]
  ACJ67_11015: 5S ribosomal RNA [K01985]
  ACJ67_13705: 5S ribosomal RNA [K01985]
  ACJ67_07710: 30S ribosomal protein S1 [K02945]
  ACJ67_05830: 30S ribosomal protein S2 [K02967]
  ACJ67_02635: 30S ribosomal protein S3 [K02982]
  ACJ67_02725: 30S ribosomal protein S4 [K02986]
  ACJ67_12260: 30S ribosomal protein S4 [K02986]
  ACJ67_02690: 30S ribosomal protein S5 [K02988]
  rpsF (ACJ67_06020): 30S ribosomal protein S6 [K02990]
  ACJ67_02585: 30S ribosomal protein S7 [K02992]
  ACJ67_02675: 30S ribosomal protein S8 [K02994]
  ACJ67_13385: 30S ribosomal protein S9 [K02996]
  rpsJ (ACJ67_02600): 30S ribosomal protein S10 [K02946]
  ACJ67_02720: 30S ribosomal protein S11 [K02948]
  ACJ67_02580: 30S ribosomal protein S12 [K02950]
  ACJ67_02715: 30S ribosomal protein S13 [K02952]
  rpsN (ACJ67_02670): 30S ribosomal protein S14 [K02954]
  ACJ67_13615: 30S ribosomal protein S15 [K02956]
  ACJ67_12965: 30S ribosomal protein S16 [K02959]
  ACJ67_02650: 30S ribosomal protein S17 [K02961]
  ACJ67_06030: 30S ribosomal protein S18 [K02963]
  ACJ67_02625: 30S ribosomal protein S19 [K02965]
  ACJ67_12915: 30S ribosomal protein S21 [K02970]
  ACJ67_02555: 50S ribosomal protein L1 [K02863]
  ACJ67_02620: 50S ribosomal protein L2 [K02886]
  ACJ67_02605: 50S ribosomal protein L3 [K02906]
  ACJ67_02610: 50S ribosomal protein L4 [K02926]
  ACJ67_02665: 50S ribosomal protein L5 [K02931]
  ACJ67_02680: 50S ribosomal protein L6 [K02933]
  ACJ67_06035: 50S ribosomal protein L9 [K02939]
  ACJ67_02560: 50S ribosomal protein L10 [K02864]
  ACJ67_02550: 50S ribosomal protein L11 [K02867]
  rplL (ACJ67_02565): 50S ribosomal protein L7/L12 [K02935]
  ACJ67_13390: 50S ribosomal protein L13 [K02871]
  ACJ67_02655: 50S ribosomal protein L14 [K02874]
  ACJ67_02700: 50S ribosomal protein L15 [K02876]
  ACJ67_02640: 50S ribosomal protein L16 [K02878]
  ACJ67_02735: 50S ribosomal protein L17 [K02879]
  ACJ67_02685: 50S ribosomal protein L18 [K02881]
  ACJ67_12950: 50S ribosomal protein L19 [K02884]
  rplT (ACJ67_05130): 50S ribosomal protein L20 [K02887]
  rplU (ACJ67_03475): 50S ribosomal protein L21 [K02888]
  ACJ67_02630: 50S ribosomal protein L22 [K02890]
  rplW (ACJ67_02615): 50S ribosomal protein L23 [K02892]
  rplX (ACJ67_02660): 50S ribosomal protein L24 [K02895]
  ACJ67_04265: 50S ribosomal protein L25 [K02897]
  rpmA (ACJ67_03480): 50S ribosomal protein L27 [K02899]
  rpmB (ACJ67_02760): 50S ribosomal protein L28 [K02902]
  ACJ67_02645: 50S ribosomal protein L29 [K02904]
  rpmD (ACJ67_02695): 50S ribosomal protein L30 [K02907]
  rpmE (ACJ67_12620): 50S ribosomal protein L31 [K02909]
  rpmF (ACJ67_07285): 50S ribosomal protein L32 [K02911]
  rpmG (ACJ67_02755): 50S ribosomal protein L33 [K02913]
  ACJ67_14485: 50S ribosomal protein L34 [K02914]
  ACJ67_05125: 50S ribosomal protein L35 [K02916]

Name of this pathway: Ribosome - Methylophilus sp. TWE2
KEGG pathway meu03010
Class: Genetic Information Processing > Translation
